Propanoate metabolism in Rhodotorula diobovata
Subsystem of Rhodotorula_diobovata_UCD-FST_08-225_GCA_006352295.1-O--247.306813908528 (zoey-rw/soil_microbe_GEMs), a genome-scale metabolic model of Rhodotorula diobovata. It holds 4 reactions.
The model file names no subsystems; reactions are grouped by the subsystem or pathway that their identifiers have in BiGG, VMH, KEGG or MetaCyc, so a group may be only a fragment of its pathway.

1. 3-oxopropanoate:NADP+ oxidoreductase (CoA-malonylating) (1.2.1.75) (UF00532_C)
   coenzyme A(4-) + malonate semialdehyde + NAD(1-) <-> 2 H+ + malonyl-CoA(5-) + NADH(2-)  (cytosol)

2. propanoyl-CoA:formate C-propanoyltransferase (2.3.1.54) (UF01038_C)
   2-oxobutanoate + coenzyme A(4-) <-> formate + propionyl-CoA(4-)  (cytosol)

3. acetoacetyl-CoA:acetate CoA-transferase (2.8.3.8) (UF01508_C)
   acetoacetate + acetyl-CoA(4-) <-> acetoacetyl-CoA(4-) + acetate  (cytosol)

4. (S)-Methylmalonyl-CoA hydrolase (3.1.2.17) (UF01554_M)
   (S)-methylmalonyl-CoA + H2O -> methylmalonate + coenzyme A(4-) + H+  (mitochondrion)